7,8-dihydroneopterin triphosphate biosynthesis in Klenkia brasiliensis

Class: Cofactor biosynthesis. Proteins placed by automatic annotation (unreviewed entries).

Sub-pathway: 7,8-dihydroneopterin triphosphate from GTP
Step 1 of 1: GTP cyclohydrolase I (EC 3.5.4.16). Genes: folE (SAMN05660324_0542, A0A1G7M8W7)
  GTP + H2O = 7,8-dihydroneopterin 3'-triphosphate + formate + H(+) [RHEA:17473]
